Propanoate metabolism in Tetrasphaera australiensis Ben110
Subsystem of EMBL GEMs Tetrasphaera australiensis Ben110, a genome-scale metabolic model of Tetrasphaera australiensis Ben110. It holds 3 reactions and 5 genes.
The model file names no subsystems; reactions are grouped by the subsystem or pathway that their identifiers have in BiGG, VMH, KEGG or MetaCyc, so a group may be only a fragment of its pathway.

- ATP + CoA + Propionate (n-C3:0) => AMP + Propanoyl-CoA + Diphosphate in the cytosol. Acetyl-CoA synthase (propionate) (EC 6.2.1.17), encoded by WP_048695505.1 or WP_048696972.1 or WP_048699595.1.
- ATP + Bicarbonate + Propanoyl-CoA => ADP + H+ + (S)-Methylmalonyl-CoA + Phosphate in the cytosol. Propionyl-CoA carboxylase (EC 6.4.1.3), encoded by WP_048694590.1.
- CoA + NAD+ + (S)-Methylmalonate semialdehyde => CO2 + NADH + Propanoyl-CoA in the cytosol. (S)-Methylmalonate semialdehyde:NAD+ oxidoreductase (CoA-propanoylating) (EC 1.2.1.27), encoded by WP_048695182.1.